Organism: Panacibacter ginsenosidivorans. Proteins placed by automatic annotation (unreviewed entries).

Sub-pathway: L-glutamate from L-proline
Step 2 of 2: L-glutamate gamma-semialdehyde dehydrogenase (EC 1.2.1.88). Genes: pruA (FRZ67_16425, A0A5B8VCQ6)
  L-glutamate 5-semialdehyde + NAD(+) + H2O = L-glutamate + NADH + 2 H(+) [RHEA:30235]

Pathway: L-proline degradation into L-glutamate (amino-acid degradation) in Panacibacter ginsenosidivorans.
